DUMP biosynthesis in Phyllobacterium zundukense

Class: Pyrimidine metabolism. Proteins placed by automatic annotation (unreviewed entries).

Sub-pathway: dUMP from dCTP (dUTP route)
Step 2 of 2: dUTP diphosphatase (EC 3.6.1.23). Genes: dut (B5P45_21130, A0A2N9VTX3)
  dUTP + H2O = dUMP + diphosphate + H(+) [RHEA:10248]
